Pathway: Pantothenate and CoA biosynthesis - Flavobacterium indicum
KEGG pathway fin00770
Organism: Flavobacterium indicum (Prokaryotes > Bacteria > Bacteroidota > Flavobacterium)
Projected from a reference pathway through KEGG orthologs, so not all of it need apply to this organism.
Class: Metabolism > Metabolism of cofactors and vitamins

## Coenzyme A biosynthesis, pantothenate => CoA (module M00120, complete in this genome)
(1) Pantothenate => D-4'-Phosphopantothenate. ATP + Pantothenate <=> ADP + D-4'-Phosphopantothenate (R03018, EC 2.7.1.33). Catalysed by type III pantothenate kinase: KQS_12230.
(2) D-4'-Phosphopantothenate => (R)-4'-Phosphopantothenoyl-L-cysteine. CTP + D-4'-Phosphopantothenate + L-Cysteine <=> CMP + Diphosphate + (R)-4'-Phosphopantothenoyl-L-cysteine (R04231, EC 6.3.2.5). Catalysed by phosphopantothenoylcysteine decarboxylase / phosphopantothenate---cysteine ligase: KQS_08300, coaBC (KQS_09390).
(3) (R)-4'-Phosphopantothenoyl-L-cysteine => Pantetheine 4'-phosphate. (R)-4'-Phosphopantothenoyl-L-cysteine <=> Pantetheine 4'-phosphate + CO2 (R03269, EC 4.1.1.36). Catalysed by phosphopantothenoylcysteine decarboxylase / phosphopantothenate---cysteine ligase: KQS_08300, coaBC.
(4) Pantetheine 4'-phosphate <=> Dephospho-CoA. ATP + Pantetheine 4'-phosphate <=> Diphosphate + Dephospho-CoA (R03035, EC 2.7.7.3). Catalysed by pantetheine-phosphate adenylyltransferase: coaD (KQS_06365).
(5) Dephospho-CoA => CoA. ATP + Dephospho-CoA <=> ADP + CoA (R00130, EC 2.7.1.24). Catalysed by dephospho-CoA kinase: coaE (KQS_09355).

## Pantothenate biosynthesis, valine/L-aspartate => pantothenate (module M00119, partly present)
(1) L-Valine <=> 3-Methyl-2-oxobutanoic acid. L-Valine + 2-Oxoglutarate <=> 3-Methyl-2-oxobutanoic acid + L-Glutamate (R01214, EC 2.6.1.42). Catalysed by branched-chain amino acid aminotransferase: ilvE (KQS_05825), KQS_06180.
(2) 3-Methyl-2-oxobutanoic acid => 2-Dehydropantoate. 5,10-Methylenetetrahydrofolate + 3-Methyl-2-oxobutanoic acid + H2O <=> Tetrahydrofolate + 2-Dehydropantoate (R01226, EC 2.1.2.11). Catalysed by 3-methyl-2-oxobutanoate hydroxymethyltransferase: panB1 (KQS_08610).
(3) 2-Dehydropantoate <=> (R)-Pantoate. Reaction R02472. No gene is listed for this step.
(4) New starting compound: L-Aspartate => beta-Alanine. L-Aspartate <=> beta-Alanine + CO2 (R00489, EC 4.1.1.11). Catalysed by aspartate 1-decarboxylase: panD (KQS_12595); tyrosine decarboxylase / aspartate 1-decarboxylase: KQS_13585.
(5) (R)-Pantoate + beta-Alanine => Pantothenate. ATP + (R)-Pantoate + beta-Alanine <=> AMP + Diphosphate + Pantothenate (R02473, EC 6.3.2.1). Catalysed by pantoate--beta-alanine ligase: panC (KQS_12590).

## Further reactions
* Acyl-carrier protein => Pantetheine 4'-phosphate + Apo-[acyl-carrier protein]. Acyl-carrier protein + H2O <=> Pantetheine 4'-phosphate + Apo-[acyl-carrier protein] (R01623, EC 3.1.4.14). Catalysed by acyl carrier protein phosphodiesterase: KQS_07435.
* Pyruvate => (S)-2-Acetolactate. (S)-2-Acetolactate + CO2 <=> 2 Pyruvate (R00226, EC 2.2.1.6). Catalysed by acetolactate synthase I/II/III large subunit: ilvB (KQS_05835); acetolactate synthase I/III small subunit: ilvH (KQS_05840).
* (S)-2-Acetolactate => (R)-2,3-Dihydroxy-3-methylbutanoate. (R)-2,3-Dihydroxy-3-methylbutanoate + NADP+ <=> (S)-2-Acetolactate + NADPH + H+ (R04439, EC 1.1.1.86). Catalysed by ketol-acid reductoisomerase: ilvC (KQS_05845).
* (R)-2,3-Dihydroxy-3-methylbutanoate => 3-Methyl-2-oxobutanoic acid. (R)-2,3-Dihydroxy-3-methylbutanoate <=> 3-Methyl-2-oxobutanoic acid + H2O (R04441, EC 4.2.1.9). Catalysed by dihydroxy-acid dehydratase: ilvD (KQS_05830).
* Pantetheine => Pantetheine 4'-phosphate. ATP + Pantetheine <=> ADP + Pantetheine 4'-phosphate (R02971, EC 2.7.1.33). Catalysed by type III pantothenate kinase: KQS_12230.
* N-((R)-Pantothenoyl)-L-cysteine => (R)-4'-Phosphopantothenoyl-L-cysteine. ATP + N-((R)-Pantothenoyl)-L-cysteine <=> ADP + (R)-4'-Phosphopantothenoyl-L-cysteine (R04391, EC 2.7.1.33). Catalysed by type III pantothenate kinase: KQS_12230.

## Modules complete in this genome
* Valine/isoleucine biosynthesis, pyruvate => valine / 2-oxobutanoate => isoleucine (M00019)
* Coenzyme A biosynthesis, pantothenate => CoA (M00120)
